Pathway: Glycolysis / Gluconeogenesis - Streptomyces antimycoticus
KEGG pathway sant00010
Organism: Streptomyces antimycoticus (Prokaryotes > Bacteria > Actinomycetota > Streptomyces)
Genes are placed on KEGG's reference pathway by orthology. The organism may not use every step.
Only part of this genome's gene assignments is listed here.
Class: Metabolism > Carbohydrate metabolism

Glycolysis (Embden-Meyerhof pathway), glucose => pyruvate (module M00001, complete in this genome):
1. alpha-D-Glucose => alpha-D-Glucose 6-phosphate. ATP + alpha-D-Glucose <=> ADP + alpha-D-Glucose 6-phosphate (R01786, EC 2.7.1.2). Catalysed by glucokinase: QR300_11465, QR300_24155, QR300_31260, QR300_36670. Alternatively: Polyphosphate + alpha-D-Glucose <=> Polyphosphate + alpha-D-Glucose 6-phosphate (R02189, EC 2.7.1.63). Catalysed by polyphosphate glucokinase: QR300_16665.
2. alpha-D-Glucose 6-phosphate <=> D-Fructose 6-phosphate (R13199, EC 5.3.1.9). Catalysed by glucose-6-phosphate isomerase: pgi (QR300_32225).
3. D-Fructose 6-phosphate => D-Fructose 1,6-bisphosphate. ATP + D-Fructose 6-phosphate <=> ADP + D-Fructose 1,6-bisphosphate (R00756, EC 2.7.1.11). Catalysed by ATP-dependent phosphofructokinase / diphosphate-dependent phosphofructokinase: QR300_06765, QR300_14660, QR300_22730, QR300_31295.
4. D-Fructose 1,6-bisphosphate <=> Glycerone phosphate + D-Glyceraldehyde 3-phosphate (R01068, EC 4.1.2.13). Catalysed by fructose-bisphosphate aldolase, class II: QR300_01920, QR300_05205, fbaA (QR300_20795), QR300_34435.
5. Glycerone phosphate <=> D-Glyceraldehyde 3-phosphate. D-Glyceraldehyde 3-phosphate <=> Glycerone phosphate (R01015, EC 5.3.1.1). Catalysed by triosephosphate isomerase (TIM): tpiA (QR300_32205).
6. D-Glyceraldehyde 3-phosphate <=> 3-Phospho-D-glyceroyl phosphate. D-Glyceraldehyde 3-phosphate + Orthophosphate + NAD+ <=> 3-Phospho-D-glyceroyl phosphate + NADH + H+ (R01061, EC 1.2.1.12). Catalysed by glyceraldehyde 3-phosphate dehydrogenase (phosphorylating): gap (QR300_00135), QR300_03445, gap (QR300_32195), gap (QR300_41025).
7. 3-Phospho-D-glyceroyl phosphate <=> 3-Phospho-D-glycerate. ATP + 3-Phospho-D-glycerate <=> ADP + 3-Phospho-D-glyceroyl phosphate (R01512, EC 2.7.2.3). Catalysed by phosphoglycerate kinase: QR300_32200.
8. 3-Phospho-D-glycerate <=> 2-Phospho-D-glycerate. 2-Phospho-D-glycerate <=> 3-Phospho-D-glycerate (R01518, EC 5.4.2.11). Catalysed by 2,3-bisphosphoglycerate-dependent phosphoglycerate mutase: QR300_23770.
9. 2-Phospho-D-glycerate <=> Phosphoenolpyruvate. 2-Phospho-D-glycerate <=> Phosphoenolpyruvate + H2O (R00658, EC 4.2.1.11). Catalysed by enolase 1/2/3: eno (QR300_25510).
10. Phosphoenolpyruvate => Pyruvate. ATP + Pyruvate <=> ADP + Phosphoenolpyruvate (R00200, EC 2.7.1.40). Catalysed by pyruvate kinase: pyk (QR300_14675), pyk (QR300_31920).

Gluconeogenesis, oxaloacetate => fructose-6P (module M00003, complete in this genome):
1. Oxaloacetate => Phosphoenolpyruvate. GTP + Oxaloacetate <=> GDP + Phosphoenolpyruvate + CO2 (R00431, EC 4.1.1.32). Catalysed by phosphoenolpyruvate carboxykinase (GTP): QR300_17045. Alternatively: ITP + Oxaloacetate <=> IDP + Phosphoenolpyruvate + CO2 (R00726, EC 4.1.1.32). Catalysed by phosphoenolpyruvate carboxykinase (GTP): QR300_17045.
2. Phosphoenolpyruvate <=> 2-Phospho-D-glycerate. Reaction R00658 (eno), as in step 9 of module M00001.
3. 2-Phospho-D-glycerate <=> 3-Phospho-D-glycerate. Reaction R01518 (QR300_23770), as in step 8 of module M00001.
4. 3-Phospho-D-glycerate <=> 3-Phospho-D-glyceroyl phosphate. Reaction R01512 (QR300_32200), as in step 7 of module M00001.
5. 3-Phospho-D-glyceroyl phosphate <=> D-Glyceraldehyde 3-phosphate. Reaction R01061 (gap, QR300_03445), as in step 6 of module M00001.
6. D-Glyceraldehyde 3-phosphate <=> Glycerone phosphate. Reaction R01015 (tpiA), as in step 5 of module M00001.
7. Glycerone phosphate + D-Glyceraldehyde 3-phosphate <=> D-Fructose 1,6-bisphosphate. Reaction R01068 (QR300_01920, QR300_05205, fbaA, QR300_34435), as in step 4 of module M00001.
8. D-Fructose 1,6-bisphosphate => D-Fructose 6-phosphate. D-Fructose 1,6-bisphosphate + H2O <=> D-Fructose 6-phosphate + Orthophosphate (R00762, EC 3.1.3.11). Catalysed by fructose-1,6-bisphosphatase II: glpX (QR300_16695).

Pyruvate oxidation, pyruvate => acetyl-CoA (module M00307, complete in this genome):
1. Pyruvate + Thiamin diphosphate => 2-(alpha-Hydroxyethyl)thiamine diphosphate. Pyruvate + Thiamin diphosphate <=> 2-(alpha-Hydroxyethyl)thiamine diphosphate + CO2 (R00014, EC 1.2.4.1). Catalysed by pyruvate dehydrogenase E1 component: QR300_04475, aceE (QR300_29860), aceE (QR300_31035).
2. 2-(alpha-Hydroxyethyl)thiamine diphosphate + Enzyme N6-(lipoyl)lysine <=> [Dihydrolipoyllysine-residue acetyltransferase] S-acetyldihydrolipoyllysine + Thiamin diphosphate (R03270, EC 1.2.4.1). Catalysed by pyruvate dehydrogenase E1 component: QR300_04475, aceE.
3. [Dihydrolipoyllysine-residue acetyltransferase] S-acetyldihydrolipoyllysine <=> Acetyl-CoA + Enzyme N6-(dihydrolipoyl)lysine. Acetyl-CoA + Enzyme N6-(dihydrolipoyl)lysine <=> CoA + [Dihydrolipoyllysine-residue acetyltransferase] S-acetyldihydrolipoyllysine (R02569, EC 2.3.1.12). Catalysed by pyruvate dehydrogenase E2 component (dihydrolipoyllysine-residue acetyltransferase): QR300_11305, sucB (QR300_31045).
- Alternative to steps 1-3: Pyruvate => Acetyl-CoA. Pyruvate + CoA + NAD+ <=> Acetyl-CoA + CO2 + NADH + H+ (R00209, EC 1.2.1.104). Catalysed by pyruvate dehydrogenase E1 component: QR300_04475, aceE; dihydrolipoyl dehydrogenase: lpdA (QR300_04075), lpdA (QR300_31050); pyruvate dehydrogenase E2 component (dihydrolipoyllysine-residue acetyltransferase): QR300_11305, sucB. Alternatively: 2 Reduced ferredoxin + Acetyl-CoA + CO2 + 2 H+ <=> 2 Oxidized ferredoxin + Pyruvate + CoA (R01196, EC 1.2.7.11). Catalysed by 2-oxoglutarate/2-oxoacid ferredoxin oxidoreductase subunit alpha: QR300_19275; 2-oxoglutarate/2-oxoacid ferredoxin oxidoreductase subunit beta: QR300_19280.
4. Enzyme N6-(dihydrolipoyl)lysine <=> Enzyme N6-(lipoyl)lysine. Enzyme N6-(dihydrolipoyl)lysine + NAD+ <=> Enzyme N6-(lipoyl)lysine + NADH + H+ (R07618, EC 1.8.1.4). Catalysed by dihydrolipoyl dehydrogenase: lpdA.

Further reactions:
- alpha-D-Glucose <=> beta-D-Glucose (R01602, EC 5.1.3.3). Catalysed by aldose 1-epimerase: QR300_20805, QR300_29695.
- beta-D-Glucose => beta-D-Glucose 6-phosphate. ATP + beta-D-Glucose <=> ADP + beta-D-Glucose 6-phosphate (R01600, EC 2.7.1.2). Catalysed by glucokinase: QR300_11465, QR300_24155, QR300_31260, QR300_36670.
- beta-D-Glucose => beta-D-Glucose 6-phosphate. Polyphosphate + beta-D-Glucose <=> Polyphosphate + beta-D-Glucose 6-phosphate (R02187, EC 2.7.1.63). Catalysed by polyphosphate glucokinase: QR300_16665.
- alpha-D-Glucose 6-phosphate <=> beta-D-Glucose 6-phosphate (R02739, EC 5.3.1.9). Catalysed by glucose-6-phosphate isomerase: pgi.
- alpha-D-Glucose 6-phosphate <=> beta-D-Fructose 6-phosphate (R02740, EC 5.3.1.9). Catalysed by glucose-6-phosphate isomerase: pgi.
- D-Fructose 6-phosphate <=> D-Fructose 1,6-bisphosphate. Diphosphate + D-Fructose 6-phosphate <=> Orthophosphate + D-Fructose 1,6-bisphosphate (R00764, EC 2.7.1.90). Catalysed by ATP-dependent phosphofructokinase / diphosphate-dependent phosphofructokinase: QR300_06765, QR300_14660, QR300_22730, QR300_31295.
- Pyruvate <=> Phosphoenolpyruvate. ATP + Pyruvate + Orthophosphate <=> AMP + Phosphoenolpyruvate + Diphosphate (R00206, EC 2.7.9.1). Catalysed by pyruvate, orthophosphate dikinase: ppdK (QR300_28925).
- Acetyl-CoA => Acetate. ATP + Acetate + CoA <=> ADP + Acetyl-CoA + Orthophosphate (R00229, EC 6.2.1.13). Catalysed by acetate---CoA ligase (ADP-forming): QR300_18445.
- Acetate => Acetyl-CoA. ATP + Acetate + CoA <=> AMP + Diphosphate + Acetyl-CoA (R00235, EC 6.2.1.1). Catalysed by acetyl-CoA synthetase: QR300_04640, acs (QR300_11365), QR300_11615, acs (QR300_23100), QR300_34750.
- Acetaldehyde <=> Acetate. Acetaldehyde + NAD+ + H2O <=> Acetate + NADH + H+ (R00710, EC 1.2.1.3). Catalysed by aldehyde dehydrogenase (NAD+): QR300_01000, QR300_23400, QR300_25300, QR300_30350, QR300_41925.
- Acetaldehyde <=> Acetate. Acetaldehyde + NADP+ + H2O <=> Acetate + NADPH + H+ (R00711, EC 1.2.1.-). Catalysed by aldehyde dehydrogenase: QR300_08015, QR300_11445.
- Ethanol <=> Acetaldehyde. Ethanol + NADP+ <=> Acetaldehyde + NADPH + H+ (R00746, EC 1.1.1.2). Catalysed by alcohol/geraniol dehydrogenase (NADP+): QR300_24105; alcohol dehydrogenase (NADP+): QR300_26500.
- Ethanol <=> Acetaldehyde. Ethanol + NAD+ <=> Acetaldehyde + NADH + H+ (R00754, EC 1.1.1.1). Catalysed by alcohol dehydrogenase: QR300_01805, QR300_35615; S-(hydroxymethyl)glutathione dehydrogenase / alcohol dehydrogenase: QR300_30445; alcohol dehydrogenase, propanol-preferring: QR300_27965.
- D-Glucose => alpha-D-Glucose 6-phosphate. Protein N(pi)-phospho-L-histidine + D-Glucose <=> Protein histidine + alpha-D-Glucose 6-phosphate (R02738, EC 2.7.1.199). Catalysed by sugar PTS system EIIA component: QR300_37300.
- Salicin => Salicin 6-phosphate. Protein N(pi)-phospho-L-histidine + Salicin <=> Protein histidine + Salicin 6-phosphate (R04394, EC 2.7.1.-). Catalysed by sugar PTS system EIIA component: QR300_37300.
- Salicin 6-phosphate => beta-D-Glucose 6-phosphate. Salicin 6-phosphate + H2O <=> Salicyl alcohol + beta-D-Glucose 6-phosphate (R05134, EC 3.2.1.86). Catalysed by 6-phospho-beta-glucosidase: QR300_02210, QR300_06120, QR300_28100.
- Arbutin => Arbutin 6-phosphate. Protein N(pi)-phospho-L-histidine + Arbutin <=> Protein histidine + Arbutin 6-phosphate (R05132, EC 2.7.1.-). Catalysed by sugar PTS system EIIA component: QR300_37300.
- Arbutin 6-phosphate => beta-D-Glucose 6-phosphate. Arbutin 6-phosphate + H2O <=> Hydroquinone + beta-D-Glucose 6-phosphate (R05133, EC 3.2.1.86). Catalysed by 6-phospho-beta-glucosidase: QR300_02210, QR300_06120, QR300_28100.

Modules complete in this genome:
- Glycolysis, core module involving three-carbon compounds (M00002)
- Gluconeogenesis, oxaloacetate => fructose-6P (M00003)
- Glycolysis (Embden-Meyerhof pathway), glucose => pyruvate (M00001)
- Pyruvate oxidation, pyruvate => acetyl-CoA (M00307)
